Glyoxylate cycle in Pirellulimonas nuda

Class: Carbohydrate metabolism. Proteins placed by automatic annotation (unreviewed entries).

Sub-pathway: (S)-malate from isocitrate
Step 2 of 2: malate synthase (EC 2.3.3.9). Genes: glcB_2 (Pla175_19290, A0A518DAP1), glcB_1 (Pla175_19040, A0A518DAS7)
  glyoxylate + acetyl-CoA + H2O = (S)-malate + CoA + H(+) [RHEA:18181]
